Selenocysteinyl-tRNA(Sec) biosynthesis in Bifidobacterium dentium Bd1

Class: Aminoacyl-tRNA biosynthesis. Proteins placed by automatic annotation (unreviewed entries).

Sub-pathway: L-seryl-tRNA(Sec) from L-serine and tRNA(Sec)
Step 1 of 1: serine--tRNA ligase (EC 6.1.1.11). Genes: serS (BDP_0485, D2Q8M3)
  tRNA(Ser) + L-serine + ATP = L-seryl-tRNA(Ser) + AMP + diphosphate + H(+) [RHEA:12292]
  tRNA(Sec) + L-serine + ATP = L-seryl-tRNA(Sec) + AMP + diphosphate + H(+) [RHEA:42580]
